Organism: Allium sativum
Source: MapMan bin assignment (PLAZA 5.0)

Genes assigned to this bin (1):
- Asa2G07089

MapMan bin: Protein homeostasis > protein quality control > smallHsp holdase chaperone activities > class-C-III protein
Identifier: 19.1.8.3
Parent bin: Protein homeostasis > protein quality control > smallHsp holdase chaperone activities
